Cell Envelope Biosynthesis in Gemella asaccharolytica KA00071
Subsystem of EMBL GEMs Gemella asaccharolytica KA00071, a genome-scale metabolic model of Gemella asaccharolytica KA00071. It holds 32 reactions and 17 genes.
The model file names no subsystems; reactions are grouped by the subsystem or pathway that their identifiers have in BiGG, VMH, KEGG or MetaCyc, so a group may be only a fragment of its pathway.

1. 3-hydroxyacyl-[acyl-carrier-protein] dehydratase (n-C14:0) (3HAD140), EC 4.2.1.59
   (R)-3-Hydroxytetradecanoyl-[acyl-carrier protein] -> H2O + Trans-Tetradec-2-enoyl-[acyl-carrier protein]  (cytosol)

2. Enoyl-[acyl-carrier-protein] reductase (NADPH) (n-C14:0) (EAR140y), EC 2.3.1.86
   H+ + NADPH + Trans-Tetradec-2-enoyl-[acyl-carrier protein] -> Myristoyl-ACP (n-C14:0ACP) + NADP+  (cytosol)

3. Acyl-[acyl-carrier-protein] synthetase (n-C14:0) (AACPS1), EC 6.2.1.20
   Acyl carrier protein + ATP + Tetradecanoate (n-C14:0) -> AMP + Myristoyl-ACP (n-C14:0ACP) + Diphosphate  (cytosol)

4. Acyl-[acyl-carrier-protein] synthetase  (n-C16:0) (AACPS3), EC 6.2.1.20
   Acyl carrier protein + ATP + Hexadecanoate (n-C16:0) -> AMP + Palmitoyl-ACP (n-C16:0ACP) + Diphosphate  (cytosol)

5. Acyl-[acyl-carrier-protein] synthetase  (n-C12:0) (AACPS7), EC 6.2.1.
   Acyl carrier protein + ATP + Dodecanoate (n-C12:0) -> AMP + Dodecanoyl-ACP (n-C12:0ACP) + Diphosphate  (cytosol)

6. D-alanine-D-alanine ligase (reversible) (ALAALAr), EC 6.3.2.4
   2 D-Alanine + ATP <-> ADP + D-Alanyl-D-alanine + H+ + Phosphate  (cytosol)
   Genes: WP_066129167.1

7. UDP-N-acetylmuramoyl-L-alanyl-D-glutamyl-meso-2,6-diaminopimeloyl-D-alanyl-D-alanine synthetase (UGMDDS), EC 6.3.2.10
   D-Alanyl-D-alanine + ATP + UDP-N-acetylmuramoyl-L-alanyl-D-gamma-glutamyl-meso-2,6-diaminopimelate -> ADP + H+ + Phosphate + UDP-N-acetylmuramoyl-L-alanyl-D-glutamyl-meso-2,6-diaminopimeloyl-D-alanyl-D-alanine  (cytosol)
   Genes: WP_066129457.1

8. Phospho-N-acetylmuramoyl-pentapeptide-transferase (meso-2,6-diaminopimelate) (PAPPT3), EC 2.7.8.13
   Undecaprenyl phosphate + UDP-N-acetylmuramoyl-L-alanyl-D-glutamyl-meso-2,6-diaminopimeloyl-D-alanyl-D-alanine -> Undecaprenyl-diphospho-N-acetylmuramoyl-L-alanyl-D-glutamyl-meso-2,6-diaminopimeloyl-D-alanyl-D-alanine + UMP  (cytosol)
   Genes: WP_066129958.1

9. UDP-N-acetylglucosamine-N-acetylmuramyl-(pentapeptide)pyrophosphoryl-undecaprenol N-acetylglucosamine transferase (UAGPT3), EC 2.4.1.227
   UDP-N-acetyl-D-glucosamine + Undecaprenyl-diphospho-N-acetylmuramoyl-L-alanyl-D-glutamyl-meso-2,6-diaminopimeloyl-D-alanyl-D-alanine -> H+ + Undecaprenyl-diphospho-N-acetylmuramoyl-(N-acetylglucosamine)-L-ala-D-glu-meso-2,6-diaminopimeloyl-D-ala-D-ala + UDP  (cytosol)
   Genes: WP_066130063.1

10. PBP substrate translocator (UAAGMDt)
   Undecaprenyl-diphospho-N-acetylmuramoyl-(N-acetylglucosamine)-L-ala-D-glu-meso-2,6-diaminopimeloyl-D-ala-D-ala [cytosol] <-> Undecaprenyl-diphospho-N-acetylmuramoyl-(N-acetylglucosamine)-L-ala-D-glu-meso-2,6-diaminopimeloyl-D-ala-D-ala [extracellular space]

11. Murein polymerizing transglycosylase 2 (three linked units) (MPTG2ex)
   Two linked disacharide pentapeptide murein units (uncrosslinked, middle of chain) + Undecaprenyl-diphospho-N-acetylmuramoyl-(N-acetylglucosamine)-L-ala-D-glu-meso-2,6-diaminopimeloyl-D-ala-D-ala -> H+ + Three linked disacharide pentapeptide murein units (uncrosslinked, middle of chain) + Undecaprenyl diphosphate  (extracellular space)
   Genes: WP_066128457.1

12. Murein crosslinking transpeptidase 1A:(A2pm->D-ala) (periplasm) (MCTP2Aex)
   Three linked disacharide pentapeptide murein units (uncrosslinked, middle of chain) -> 2 D-Alanine + Three disacharide linked murein units (pentapeptide crosslinked tetrapeptide (A2pm->D-ala) tetrapeptide corsslinked tetrapeptide (A2pm->D-ala)) (middle of chain)  (extracellular space)
   Genes: WP_066128457.1

13. Murein polymerizing transglycosylase (MPTGex)
   2 Undecaprenyl-diphospho-N-acetylmuramoyl-(N-acetylglucosamine)-L-ala-D-glu-meso-2,6-diaminopimeloyl-D-ala-D-ala -> 2 H+ + Two linked disacharide pentapeptide murein units (uncrosslinked, middle of chain) + 2 Undecaprenyl diphosphate  (extracellular space)
   Genes: WP_066128457.1

14. Murein crosslinking transpeptidase 1A:(A2pm->D-ala) (periplasm) (MCTP1Aex)
   Two linked disacharide pentapeptide murein units (uncrosslinked, middle of chain) -> D-Alanine + Two disacharide linked murein units, pentapeptide crosslinked tetrapeptide (A2pm->D-ala) (middle of chain)  (extracellular space)
   Genes: WP_066128457.1

15. Murein crosslinking transpeptidase 1B:(A2pm->A2pm) (periplasm) (MCTP1Bex)
   Two linked disacharide pentapeptide murein units (uncrosslinked, middle of chain) -> D-Alanyl-D-alanine + Two disacharide linked murein units, pentapeptide corsslinked tripeptide (A2pm->A2pm) (middle of chain)  (extracellular space)
   Genes: WP_066128457.1

16. Fatty-acid-CoA ligase (tetradecanoate transport via vectoral Co-A coupling) (FACOAL140t2pp)
   ATP [cytosol] + CoA [cytosol] + H+ [periplasm] + Tetradecanoate (n-C14:0) [periplasm] -> AMP [cytosol] + H+ [cytosol] + Diphosphate [cytosol] + Tetradecanoyl-CoA (n-C14:0CoA) [cytosol]

17. Fatty-acid-CoA ligase (tetradecenoate transport via vectoral Co-A coupling) (FACOAL141t2pp)
   ATP [cytosol] + CoA [cytosol] + H+ [periplasm] + Tetradecenoate (n-C14:1) [periplasm] -> AMP [cytosol] + H+ [cytosol] + Diphosphate [cytosol] + Tetradecenoyl-CoA (n-C14:1CoA) [cytosol]

18. Fatty-acid-CoA thioesterase (tetradecenoate) (FACOAE141)
   H2O + Tetradecenoyl-CoA (n-C14:1CoA) -> CoA + H+ + Tetradecenoate (n-C14:1)  (cytosol)

19. Fatty-acid-CoA ligase (hexadecenoate transport via vectoral Co-A coupling) (FACOAL161t2pp)
   ATP [cytosol] + CoA [cytosol] + H+ [periplasm] + Hexadecenoate (n-C16:1) [periplasm] -> AMP [cytosol] + H+ [cytosol] + Hexadecenoyl-CoA (n-C16:1CoA) [cytosol] + Diphosphate [cytosol]

20. Fatty-acid-CoA thioesterase (hexadecenoate) (FACOAE161)
   H2O + Hexadecenoyl-CoA (n-C16:1CoA) -> CoA + H+ + Hexadecenoate (n-C16:1)  (cytosol)

21. Glucosamine-1-phosphate N-acetyltransferase (G1PACT), EC 2.3.1.157
   Acetyl-CoA + D-Glucosamine 1-phosphate -> N-Acetyl-D-glucosamine 1-phosphate + CoA + H+  (cytosol)
   Genes: WP_066129866.1 or WP_083505629.1

22. UDP-N-acetylglucosamine diphosphorylase (UAGDP), EC 2.7.7.23
   N-Acetyl-D-glucosamine 1-phosphate + H+ + UTP -> Diphosphate + UDP-N-acetyl-D-glucosamine  (cytosol)
   Genes: WP_066129866.1 or WP_083505629.1

23. UDP-N-acetylglucosamine 1-carboxyvinyltransferase (UAGCVT), EC 2.5.1.7
   Phosphoenolpyruvate + UDP-N-acetyl-D-glucosamine -> Phosphate + UDP-N-acetyl-3-O-(1-carboxyvinyl)-D-glucosamine  (cytosol)
   Genes: WP_066131076.1

24. UDP-N-acetylenolpyruvoylglucosamine reductase (UAPGR), EC 1.3.1.98
   H+ + NADPH + UDP-N-acetyl-3-O-(1-carboxyvinyl)-D-glucosamine -> NADP+ + UDP-N-acetylmuramate  (cytosol)
   Genes: WP_083505601.1

25. UDP-N-acetylmuramoyl-L-alanine synthetase (UAMAS), EC 6.3.2.8
   L-Alanine + ATP + UDP-N-acetylmuramate -> ADP + H+ + Phosphate + UDP-N-acetylmuramoyl-L-alanine  (cytosol)
   Genes: WP_066130292.1

26. UDP-N-acetylmuramoyl-L-alanyl-D-glutamate synthetase (UAMAGS), EC 6.3.2.9
   ATP + D-Glutamate + UDP-N-acetylmuramoyl-L-alanine -> ADP + H+ + Phosphate + UDP-N-acetylmuramoyl-L-alanyl-D-glutamate  (cytosol)
   Genes: WP_066129960.1

27. UDP-N-acetylmuramoyl-L-alanyl-D-glutamyl-meso-2,6-diaminopimelate synthetase (UAAGDS), EC 6.3.2.13
   Meso-2,6-Diaminoheptanedioate + ATP + UDP-N-acetylmuramoyl-L-alanyl-D-glutamate -> ADP + H+ + Phosphate + UDP-N-acetylmuramoyl-L-alanyl-D-gamma-glutamyl-meso-2,6-diaminopimelate  (cytosol)
   Genes: WP_066129162.1 or WP_066130606.1

28. UTP-glucose-1-phosphate uridylyltransferase (irreversible) (GALUi), EC 2.7.7.9
   D-Glucose 1-phosphate + H+ + UTP -> Diphosphate + UDPglucose  (cytosol)
   Genes: WP_066128575.1

29. Glutamine-fructose-6-phosphate transaminase (GF6PTA), EC 2.6.1.16
   D-Fructose 6-phosphate + L-Glutamine -> D-Glucosamine 6-phosphate + L-Glutamate  (cytosol)
   Genes: WP_066131224.1

30. Phosphoglucosamine mutase (PGAMT), EC 5.4.2.10
   D-Glucosamine 1-phosphate <-> D-Glucosamine 6-phosphate  (cytosol)
   Genes: WP_066128770.1

31. Glutamate racemase (GLUR), EC 5.1.1.3
   D-Glutamate <-> L-Glutamate  (cytosol)
   Genes: WP_066129237.1

32. Undecaprenyl-diphosphatase (UDCPDP)
   H2O + Undecaprenyl diphosphate -> H+ + Phosphate + Undecaprenyl phosphate  (cytosol)